(R)-pantothenate biosynthesis in Haloechinothrix alba

Class: Cofactor biosynthesis. Proteins placed by automatic annotation (unreviewed entries).

Sub-pathway: (R)-pantoate from 3-methyl-2-oxobutanoate
Step 1 of 2: 3-methyl-2-oxobutanoate hydroxymethyltransferase (EC 2.1.2.11). Genes: panB (SAMN06265360_1427, A0A239AJQ4)
  (6R)-5,10-methylene-5,6,7,8-tetrahydrofolate + 3-methyl-2-oxobutanoate + H2O = 2-dehydropantoate + (6S)-5,6,7,8-tetrahydrofolate [RHEA:11824]

Sub-pathway: beta-alanine from L-aspartate
Step 1 of 1: aspartate 1-decarboxylase (EC 4.1.1.11). Genes: panD (SAMN06265360_11267, A0A238XTG2)
  L-aspartate + H(+) = beta-alanine + CO2 [RHEA:19497]

Sub-pathway: (R)-pantothenate from (R)-pantoate and beta-alanine
Step 1 of 1: pantoate--beta-alanine ligase (AMP-forming) (EC 6.3.2.1). Genes: panC (SAMN06265360_11268, A0A238XTH2)
  (R)-pantoate + beta-alanine + ATP = (R)-pantothenate + AMP + diphosphate + H(+) [RHEA:10912]
